A KEGG organism pathway
Organism: Zobellia laminariae (Prokaryotes > Bacteria > Bacteroidota > Zobellia)
Derived from the reference map by orthology, which does not show that the pathway is active here.
Only part of this genome's gene assignments is listed here.

Reactions:
Daidzin => Daidzein. Daidzin + H2O <=> Daidzein + beta-D-Glucose (R13051, EC 3.2.1.21). Catalysed by beta-glucosidase: Q5W13_03820.
Genistin => Genistein. Genistin + H2O <=> Genistein + beta-D-Glucose (R13052, EC 3.2.1.21). Catalysed by beta-glucosidase: Q5W13_03820.
Isoquercitrin => Quercetin. Isoquercitrin + H2O <=> Quercetin + beta-D-Glucose (R13065, EC 3.2.1.21). Catalysed by beta-glucosidase: Q5W13_03820.
Naringenin 7-O-beta-D-glucoside => Naringenin. Naringenin 7-O-beta-D-glucoside + H2O <=> Naringenin + beta-D-Glucose (R13081, EC 3.2.1.21). Catalysed by beta-glucosidase: Q5W13_03820.

Name of this pathway: Degradation of flavonoids - Zobellia laminariae
KEGG pathway zla00946
Class: Metabolism > Biosynthesis of other secondary metabolites
